Osmoregulated periplasmic glucan (OPG) biosynthesis in Tanticharoenia sakaeratensis NBRC 103193

Class: Glycan metabolism. Proteins placed by automatic annotation (unreviewed entries).

Other members. Genes: Tasa_004_014 (A0A0D6MH25)
